Protoporphyrin-IX biosynthesis in Flavobacterium segetis

Class: Porphyrin-containing compound metabolism. Proteins placed by automatic annotation (unreviewed entries).

Sub-pathway: 5-aminolevulinate from L-glutamyl-tRNA(Glu)
Step 1 of 2: glutamyl-tRNA reductase (EC 1.2.1.70). Genes: hemA (SAMN05444396_103385, A0A1M5GAJ5)
  (S)-4-amino-5-oxopentanoate + tRNA(Glu) + NADP(+) = L-glutamyl-tRNA(Glu) + NADPH + H(+) [RHEA:12344]
Step 2 of 2: glutamate-1-semialdehyde 2,1-aminomutase (EC 5.4.3.8). Genes: hemL (SAMN05444396_104166, A0A1M5GUK1)
  (S)-4-amino-5-oxopentanoate = 5-aminolevulinate [RHEA:14265]

Sub-pathway: coproporphyrinogen-III from 5-aminolevulinate
Step 1 of 4: porphobilinogen synthase (EC 4.2.1.24). Genes: SAMN05444396_103395 (A0A1M5GB20)
  2 5-aminolevulinate = porphobilinogen + 2 H2O + H(+) [RHEA:24064]
Step 4 of 4: uroporphyrinogen decarboxylase (EC 4.1.1.37). Genes: hemE (SAMN05444396_103390, A0A1M5GAM2)
  uroporphyrinogen III + 4 H(+) = coproporphyrinogen III + 4 CO2 [RHEA:19865]

Sub-pathway: protoporphyrinogen-IX from coproporphyrinogen-III (AdoMet route)
Step 1 of 1: coproporphyrinogen dehydrogenase (EC 1.3.98.3). Genes: SAMN05444396_101144 (A0A1M5E3T0)
  coproporphyrinogen III + 2 S-adenosyl-L-methionine = protoporphyrinogen IX + 2 5'-deoxyadenosine + 2 L-methionine + 2 CO2 [RHEA:15425]

Sub-pathway: protoporphyrin-IX from protoporphyrinogen-IX
Step 1 of 1. Genes: SAMN05444396_103381 (A0A1M5GA78)
  protoporphyrinogen IX + 3 A = protoporphyrin IX + 3 AH2 [RHEA:62000]
